Organism: Psychromicrobium lacuslunae IHBB 11108, genome GCF_000950575.1 (Actinomycetota); 11 of 11 orthologous groups of one pathway present.

- MurA, UDP-N-acetylglucosamine enolpyruvyl transferase (COG0766; EC 2.5.1.7): UM93_RS06415 (WP_045074462.1, 443 aa), UM93_RS11835 (WP_234399301.1, 513 aa)
  phosphoenolpyruvate + UDP-N-acetyl-alpha-D-glucosamine = UDP-N-acetyl-3-O-(1-carboxyvinyl)-alpha-D-glucosamine + phosphate
- MurB, UDP-N-acetylmuramate dehydrogenase (COG0812; 1.3.1.98): UM93_RS10140 (WP_045077219.1, 349 aa)
  UDP-N-acetyl-alpha-D-muramate + NADP(+) = UDP-N-acetyl-3-O-(1-carboxyvinyl)-alpha-D-glucosamine + NADPH + H(+)
- MurC, UDP-N-acetylmuramate-alanine ligase (COG0773; EC 6.3.2.8): UM93_RS02870 (WP_045073534.1, 471 aa)
  UDP-N-acetyl-alpha-D-muramate + L-alanine + ATP = UDP-N-acetyl-alpha-D-muramoyl-L-alanine + ADP + phosphate + H(+)
- MurD, UDP-N-acetylmuramoylalanine-D-glutamate ligase (COG0771; EC 6.3.2.9): UM93_RS02855 (WP_045073529.1, 537 aa)
  UDP-N-acetyl-alpha-D-muramoyl-L-alanine + D-glutamate + ATP = UDP-N-acetyl-alpha-D-muramoyl-L-alanyl-D-glutamate + ADP + phosphate + H(+)
- MurE, UDP-N-acetylmuramyl tripeptide synthase (COG0769; EC 6.3.2.13): UM93_RS02840 (WP_045073524.1, 544 aa)
  UDP-N-acetyl-alpha-D-muramoyl-L-alanyl-D-glutamate + meso-2,6-diaminopimelate + ATP = UDP-N-acetyl-alpha-D-muramoyl-L-alanyl-gamma-D-glutamyl-meso-2,6-diaminopimelate + ADP + phosphate + H(+)
- MurF, UDP-N-acetylmuramyl pentapeptide synthase (COG0770; EC 6.3.2.10): UM93_RS02845 (WP_045073526.1, 521 aa)
  UDP-N-acetyl-alpha-D-muramoyl-L-alanyl-gamma-D-glutamyl-L-lysine + D-alanyl-D-alanine + ATP = UDP-N-acetyl-alpha-D-muramoyl-L-alanyl-gamma-D-glutamyl-L-lysyl-D-alanyl-D-alanine + ADP + phosphate + H(+)
- Rfe, UDP-N-acetylmuramyl pentapeptide phosphotransferase/UDP-N-acetylglucosamine-1-phosphate transferase (COG0472; EC 2.7.8.13): UM93_RS02850 (WP_045073528.1, 370 aa), UM93_RS07185 (WP_045074671.1, 371 aa)
  UDP-N-acetyl-alpha-D-muramoyl-L-alanyl-gamma-D-glutamyl-L-lysyl-D-alanyl-D-alanine + di-trans,octa-cis-undecaprenyl phosphate = Mur2Ac(oyl-L-Ala-gamma-D-Glu-L-Lys-D-Ala-D-Ala)-di-trans,octa-cis-undecaprenyl diphosphate + UMP
- MurG, UDP-N-acetylglucosamine:LPS N-acetylglucosamine transferase (COG0707; EC 2.4.1.227): UM93_RS02865 (WP_045073532.1, 371 aa)
  Mur2Ac(oyl-L-Ala-gamma-D-Glu-L-Lys-D-Ala-D-Ala)-di-trans,octa-cis-undecaprenyl diphosphate + UDP-N-acetyl-alpha-D-glucosamine = beta-D-GlcNAc-(1->4)-Mur2Ac(oyl-L-Ala-gamma-D-Glu-L-Lys-D-Ala-D-Ala)-di-trans,octa-cis-undecaprenyl diphosphate + UDP + H(+)
- MurI, Glutamate racemase (COG0796; EC 5.1.1.3): UM93_RS07025 (WP_045074622.1, 308 aa)
  L-glutamate = D-glutamate
- DdlA, D-alanine-D-alanine ligase (COG1181; EC 6.3.2.4): UM93_RS06400 (WP_045074456.1, 372 aa), UM93_RS12285 (WP_045075870.1, 326 aa)
  2 D-alanine + ATP = D-alanyl-D-alanine + ADP + phosphate + H(+)
- Alr, Alanine racemase (COG0787; EC 5.1.1.1): UM93_RS09300 (WP_045075165.1, 388 aa), UM93_RS12290 (WP_045075871.1, 376 aa)
  L-alanine = D-alanine

Pathway or system: Mureine biosynthesis.
